EMBL GEMs Streptomyces avermitilis MA 4680 NBRC 14893: Membrane bioenergetics
Organism: Streptomyces avermitilis MA 4680 NBRC 14893
3 reactions and 5 genes.
The model file names no subsystems; reactions are grouped by the subsystem or pathway that their identifiers have in BiGG, VMH, KEGG or MetaCyc, so a group may be only a fragment of its pathway.

reaction | equation | compartment | EC | gene rule | PMID
FMN reductase  NADPH dependent | FMN + H+ + NADPH -> NADP+ + Flavin mononucleotide reduced | cytosol | - | - | -
Menaquinol oxidase  71 protons | 2 H+ [cytosol] + 0.5 O2 [cytosol] + Menaquinol 7 [cytosol] -> H2O [cytosol] + 2 H+ [extracellular space] + Menaquinone 7 [cytosol] | several | - | WP_010985686.1 and WP_010985687.1 | -
NADH dehydrogenase  Menaquinone 7  no proton | H+ + NADH + Menaquinone 7 -> NAD+ + Menaquinol 7 | cytosol | - | WP_010982248.1 or WP_010983331.1 or WP_048894565.1 | -